Organism: Pisum sativum
Source: MapMan bin assignment (PLAZA 5.0) (part 1 of 2)

C2C2 transcription factor superfamily (92):
Psat5g262680, Psat1g073000, Psat3g197760, Psat4g215160, Psat2g118680, Psat1g088880, Psat3g086000, Psat7g222280, Psat1g108040, Psat1g088840, Psat2g105360, Psat1g126000, Psat5g265480, Psat4g193560, Psat2g104480, Psat2g060680, Psat2g054040, Psat3g094880, Psat3g089240, Psat6g228360, Psat3g143160, Psat4g088840, Psat0s1646g0400, Psat6g025680, Psat3g181240,
Psat1g205720, Psat1g204280, Psat2g118080, Psat0s2521g0040, Psat3g024360, Psat7g182280, Psat0s5063g0040, Psat4g097200, Psat4g093200, Psat6g037400, Psat7g135960, Psat5g004080, Psat5g013840, Psat1g221120, Psat4g221520, Psat5g080440, Psat6g053960, Psat2g156360, Psat1g197640, Psat6g005440, Psat1g203840, Psat6g047280, Psat6g020240, Psat2g175960, Psat5g277000,
Psat6g223840, Psat4g117640, Psat7g210000, Psat2g118560, Psat4g037440, Psat5g289520, Psat0s5999g0040, Psat7g101680, Psat7g011960, Psat4g013600, Psat6g183120, Psat4g014760, Psat5g047080, Psat7g217400, Psat1g141680, Psat5g004680, Psat0s1849g0080, Psat7g112080, Psat4g046000, Psat7g232360, Psat5g105240, Psat2g155840, Psat2g133600, Psat5g114920, Psat3g193520,
Psat0s3476g0080, Psat2g159120, Psat2g118600, Psat4g075280, Psat7g115280, Psat5g283680, Psat2g102080, Psat7g204080, Psat5g032240, Psat1g137560, Psat4g071280, Psat5g280240, Psat7g238960, Psat7g260880, Psat7g225600, Psat5g021560, Psat0s29g0080

Transcription factor (4):
Psat6g083240, Psat5g013280, Psat4g055200, Psat7g187080

Transcription factor (7):
Psat0s1896g0120, Psat2g022320, Psat2g156080, Psat5g089360, Psat5g109560, Psat5g288560, Psat7g053520

Transcription factor (49):
Psat0s217g0040, Psat0s2268g0040, Psat0s2532g0120, Psat0s280g0040, Psat0s3215g0040, Psat0s5800g0040, Psat0s737g0040, Psat0s741g0280, Psat0ss2374g0040, Psat1g160440, Psat2g009240, Psat2g077640, Psat2g092040, Psat2g170760, Psat2g185440, Psat3g116720, Psat3g124280, Psat3g138640, Psat3g163480, Psat3g177000, Psat4g002520, Psat4g064800, Psat4g067000, Psat4g091760, Psat4g169800,
Psat5g081720, Psat5g122120, Psat5g133360, Psat5g170960, Psat5g213720, Psat5g248880, Psat5g265720, Psat5g285200, Psat5g285240, Psat5g285280, Psat5g290440, Psat6g039560, Psat6g054280, Psat6g061480, Psat6g186480, Psat6g196800, Psat7g048080, Psat7g082120, Psat7g179040, Psat7g179920, Psat7g215120, Psat7g215160, Psat7g215200, Psat7g215240

Transcription factor (37):
Psat0s3914g0040, Psat7g067800, Psat7g131680, Psat4g055360, Psat1g195320, Psat4g086800, Psat6g200480, Psat2g021040, Psat7g143160, Psat3g061600, Psat4g039240, Psat3g073000, Psat6g201240, Psat2g167080, Psat2g137960, Psat6g059040, Psat4g025120, Psat7g075440, Psat6g167040, Psat5g036400, Psat7g007440, Psat5g099800, Psat1g102600, Psat0s4413g0080, Psat6g204120,
Psat1g043120, Psat4g015960, Psat1g193920, Psat7g113480, Psat5g099720, Psat1g195240, Psat7g003400, Psat6g199000, Psat7g142960, Psat7g143000, Psat7g170680, Psat5g099840

Transcription factor (94):
Psat0s2400g0040, Psat0s2561g0440, Psat0s657g0040, Psat0ss10486g0080, Psat1g000800, Psat1g065400, Psat1g082000, Psat1g126560, Psat1g133560, Psat1g193120, Psat1g213000, Psat2g065080, Psat2g075120, Psat2g080200, Psat2g087800, Psat2g092880, Psat2g117920, Psat2g133760, Psat2g156520, Psat3g033440, Psat3g033720, Psat3g034480, Psat3g078360, Psat3g078440, Psat3g114120,
Psat3g164040, Psat3g203480, Psat3g204000, Psat4g046280, Psat4g046520, Psat4g050040, Psat4g066480, Psat4g131680, Psat4g141560, Psat4g197800, Psat4g197920, Psat4g198000, Psat4g198080, Psat4g198480, Psat4g198520, Psat4g198600, Psat5g013960, Psat5g040360, Psat5g084680, Psat5g098760, Psat5g108920, Psat5g119400, Psat5g146720, Psat5g147920, Psat5g149000,
Psat5g149040, Psat5g149120, Psat5g149160, Psat5g149240, Psat5g149320, Psat5g150680, Psat5g151120, Psat5g197560, Psat5g214600, Psat5g306840, Psat6g001960, Psat6g019080, Psat6g099720, Psat6g113320, Psat6g156920, Psat6g172880, Psat6g210720, Psat6g210800, Psat6g210840, Psat6g211280, Psat6g211520, Psat6g212160, Psat6g212240, Psat6g212320, Psat6g212440,
Psat6g213000, Psat6g213480, Psat6g213560, Psat6g223360, Psat6g223400, Psat6g223440, Psat6g223480, Psat6g223520, Psat7g066560, Psat7g076680, Psat7g091000, Psat7g091040, Psat7g091080, Psat7g100960, Psat7g101000, Psat7g103080, Psat7g120000, Psat7g150880, Psat7g151360

Transcription factor (119):
Psat3g087040, Psat5g124000, Psat7g188080, Psat6g181320, Psat0s219g0120, Psat5g274000, Psat0s5486g0080, Psat4g188200, Psat5g211760, Psat7g055080, Psat6g076080, Psat5g297840, Psat6g216640, Psat5g100480, Psat0s2044g0080, Psat6g134440, Psat7g235080, Psat6g057080, Psat7g134240, Psat6g069040, Psat3g136520, Psat4g091880, Psat7g194320, Psat7g239240, Psat4g048400,
Psat2g113200, Psat4g072440, Psat6g021160, Psat5g304680, Psat1g108920, Psat5g214400, Psat2g173880, Psat6g185920, Psat6g021240, Psat0s283g0040, Psat5g237280, Psat2g023640, Psat4g070920, Psat3g165320, Psat3g044080, Psat7g005440, Psat5g224200, Psat6g215280, Psat6g057200, Psat6g178240, Psat3g017600, Psat5g294040, Psat6g050440, Psat5g133800, Psat0ss8367g0280,
Psat2g009280, Psat0s3773g0040, Psat6g137440, Psat6g058520, Psat5g287080, Psat2g173360, Psat7g224080, Psat3g049360, Psat7g161080, Psat4g011480, Psat5g038120, Psat5g277680, Psat0s323g0040, Psat3g023360, Psat5g174720, Psat6g069000, Psat0s4127g0040, Psat0ss2193g0040, Psat2g089440, Psat2g073800, Psat5g161200, Psat2g128840, Psat6g118400, Psat1g210920, Psat4g062720,
Psat7g223800, Psat7g084640, Psat6g068960, Psat6g225800, Psat1g124720, Psat0s698g0080, Psat3g027320, Psat0s780g0040, Psat6g236320, Psat7g259800, Psat7g210520, Psat3g194720, Psat6g124480, Psat5g253200, Psat0s1602g0040, Psat3g049400, Psat5g214360, Psat3g086400, Psat5g202560, Psat2g094800, Psat6g172600, Psat5g090360, Psat3g088000, Psat6g003200, Psat0ss9306g0040,
Psat2g001240, Psat6g097680, Psat6g134400, Psat5g253120, Psat6g149840, Psat3g138280, Psat5g119480, Psat7g217280, Psat3g080800, Psat6g197120, Psat6g108640, Psat2g177960, Psat0s1035g0040, Psat6g016400, Psat5g256840, Psat3g184280, Psat0s936g0120, Psat2g045480, Psat7g084520

Transcription factor (42):
Psat4g064560 Psat4g186640 Psat7g222160 Psat6g091800 Psat5g059960 Psat3g103720 Psat4g041560 Psat4g098440 Psat5g170680 Psat4g041600 Psat6g167080 Psat6g223960 Psat0s4095g0040 Psat0ss1306g0040 Psat4g121560 Psat0s4391g0160 Psat6g223880 Psat0s3398g0400 Psat2g008840 Psat4g041760 Psat4g028360 Psat2g186160 Psat1g190000 Psat4g015200 Psat5g174160
Psat0s797g0120 Psat4g151480 Psat5g141360 Psat7g195480 Psat5g132560 Psat5g213040 Psat6g223920 Psat0ss6317g0120 Psat4g151520 Psat0s2492g0080 Psat1g203520 Psat4g040280 Psat4g040320 Psat7g201880 Psat6g121000 Psat0s4391g0080 Psat7g224200

Transcription factor (82):
Psat3g095400 Psat5g070840 Psat6g217160 Psat2g186920 Psat4g097840 Psat6g005880 Psat1g074400 Psat1g037400 Psat7g038440 Psat0s5198g0040 Psat1g015680 Psat1g012680 Psat5g009040 Psat0s145g0160 Psat1g130480 Psat1g169200 Psat0s2763g0040 Psat3g183680 Psat7g193200 Psat7g178960 Psat6g173000 Psat6g053920 Psat7g167720 Psat6g187480 Psat7g159400
Psat4g002760 Psat4g050600 Psat5g277640 Psat4g215440 Psat1g012720 Psat2g064320 Psat1g202400 Psat7g142200 Psat6g171320 Psat0s1951g0040 Psat5g259120 Psat4g134480 Psat1g091240 Psat2g173520 Psat3g058040 Psat4g164240 Psat1g031560 Psat4g069240 Psat1g002400 Psat5g273920 Psat2g116520 Psat5g245960 Psat0s972g0040 Psat0s2882g0040 Psat5g023000
Psat0s1642g0040 Psat7g018400 Psat0s2980g0040 Psat5g086600 Psat1g072200 Psat0s2194g0160 Psat5g142520 Psat7g045680 Psat7g111400 Psat2g017320 Psat7g116600 Psat5g058640 Psat5g245440 Psat4g206480 Psat6g101240 Psat6g011840 Psat5g193920 Psat4g178040 Psat0s1880g0160 Psat6g178440 Psat3g090200 Psat2g155440 Psat3g031880 Psat3g045040 Psat0s3604g0120
Psat5g258920 Psat0s2051g0040 Psat7g044440 Psat0s3182g0040 Psat5g061520 Psat2g178720 Psat7g152200

Transcription factor (21):
Psat6g132240 Psat1g186440 Psat5g242120 Psat1g127000 Psat3g069560 Psat5g096720 Psat2g133080 Psat4g046440 Psat1g203760 Psat5g052160 Psat6g101960 Psat3g164360 Psat7g077080 Psat6g160520 Psat4g139840 Psat1g018120 Psat3g157680 Psat3g018160 Psat7g036360 Psat0s2161g0040 Psat7g115040

Transcription factor (22):
Psat6g203920 Psat6g233680 Psat1g188440 Psat3g202920 Psat1g067000 Psat6g206120 Psat0s1198g0040 Psat6g099920 Psat7g165080 Psat3g190960 Psat3g162880 Psat4g043560 Psat4g151280 Psat1g221880 Psat4g047560 Psat2g121520 Psat5g240240 Psat1g061800 Psat5g205080 Psat6g072200 Psat5g274920 Psat4g170920

MYB transcription factor superfamily (211):
Psat2g174400, Psat1g013440, Psat0ss3069g0040, Psat1g096320, Psat6g105240, Psat3g151400, Psat0s607g0080, Psat3g134880, Psat0s6250g0040, Psat2g172560, Psat4g182440, Psat2g041080, Psat0s3161g0040, Psat6g009080, Psat5g164160, Psat5g223240, Psat5g210080, Psat7g107920, Psat6g163240, Psat5g081840, Psat5g252360, Psat2g165000, Psat6g239520, Psat0s1537g0040, Psat0s238g0080,
Psat0s127g0040, Psat3g166640, Psat1g171360, Psat2g049080, Psat2g059160, Psat6g159120, Psat7g030560, Psat3g085360, Psat5g101040, Psat4g226000, Psat5g208640, Psat6g158000, Psat4g122240, Psat7g049880, Psat0s855g0040, Psat2g121880, Psat5g280960, Psat2g059480, Psat0s2420g0120, Psat5g232000, Psat3g001800, Psat0ss3962g0320, Psat4g055040, Psat4g127200, Psat6g238440,
Psat0s340g0040, Psat3g085760, Psat4g078160, Psat4g187680, Psat7g161240, Psat7g134880, Psat7g070880, Psat4g016680, Psat5g138720, Psat7g159800, Psat7g123280, Psat1g071880, Psat6g159880, Psat5g196480, Psat0ss5398g0160, Psat0s302g0200, Psat1g125120, Psat1g048200, Psat1g209120, Psat3g080360, Psat2g031320, Psat0ss1279g0200, Psat0s1627g0040, Psat4g073080, Psat4g107240,
Psat7g241840, Psat5g160760, Psat1g031440, Psat3g128480, Psat5g022520, Psat5g121120, Psat5g178120, Psat6g116120, Psat6g159760, Psat5g263440, Psat5g225360, Psat6g035560, Psat0s1519g0040, Psat0s4922g0080, Psat4g094120, Psat7g196680, Psat5g268160, Psat0s3232g0080, Psat4g043320, Psat7g040920, Psat4g082720, Psat4g023160, Psat6g131160, Psat0s1953g0120, Psat3g080320,
Psat1g171400, Psat6g133200, Psat7g146760, Psat4g104920, Psat6g138840, Psat4g059720, Psat3g069320, Psat2g065280, Psat5g291560, Psat0s581g0040, Psat5g184880, Psat6g121280, Psat5g017040, Psat7g167800, Psat1g181000, Psat3g020600, Psat5g268480, Psat7g136040, Psat4g106480, Psat2g183240, Psat6g143760, Psat4g146200, Psat3g199960, Psat4g057560, Psat3g056880,
Psat0s3435g0040, Psat2g042040, Psat3g129440, Psat2g035200, Psat5g273760, Psat1g058080, Psat4g113080, Psat7g048120, Psat0s2105g0040, Psat0s128g0120, Psat4g125720, Psat1g159760, Psat3g140040, Psat1g071600, Psat3g110520, Psat7g159760, Psat2g118840, Psat5g044720, Psat3g170560, Psat5g285560, Psat1g015640, Psat4g188880, Psat6g178160, Psat0s2726g0040, Psat0s2134g0040,
Psat1g162600, Psat3g006640, Psat7g154480, Psat2g137320, Psat5g211120, Psat2g189200, Psat0s785g0040, Psat2g138760, Psat0s4413g0040, Psat5g264880, Psat5g296080, Psat5g161000, Psat5g257320, Psat2g118360, Psat5g223280, Psat1g088720, Psat5g207440, Psat0s1370g0040, Psat5g115920, Psat6g199680, Psat5g266720, Psat5g049040, Psat5g048000, Psat2g047760, Psat2g140880,
Psat4g051240, Psat3g083520, Psat6g075440, Psat3g199760, Psat0s1033g0080, Psat5g096160, Psat2g058360, Psat3g053640, Psat2g158840, Psat0s3310g0080, Psat4g042280, Psat2g043680, Psat3g177320, Psat4g215000, Psat0s1976g0040, Psat4g012160, Psat1g124200, Psat6g199760, Psat7g212600, Psat3g000720, Psat3g139520, Psat5g016840, Psat7g135880, Psat1g048800, Psat6g010120,
Psat6g067280, Psat0s1369g0160, Psat7g019800, Psat6g108400, Psat6g231680, Psat7g127720, Psat0ss4454g0040, Psat6g172440, Psat0s4349g0160, Psat6g156200, Psat4g080720

Transcription factor (25):
Psat6g079400, Psat3g099720, Psat2g143320, Psat6g146880, Psat4g031080, Psat3g035400, Psat4g166640, Psat7g165120, Psat5g034000, Psat5g093120, Psat6g074440, Psat5g276440, Psat5g222560, Psat5g299080, Psat3g008000, Psat7g245640, Psat1g172720, Psat1g197960, Psat6g192960, Psat6g192880, Psat1g106400, Psat3g128400, Psat1g040760, Psat6g176560, Psat2g166960

Transcription factor (13):
Psat1g149240, Psat1g187080, Psat1g219240, Psat2g158760, Psat3g139560, Psat4g092600, Psat4g094280, Psat5g237640, Psat5g308240, Psat6g008160, Psat6g167840, Psat6g192840, Psat7g131840

WRKY transcription factor activity (92):
Psat0s1206g0280, Psat0s1867g0040, Psat0s3027g0080, Psat0s4053g0080, Psat0s4693g0040, Psat0s736g0120, Psat1g017320, Psat1g161840, Psat1g164280, Psat1g174040, Psat1g175040, Psat1g178960, Psat1g197240, Psat1g204160, Psat2g009320, Psat2g016280, Psat2g054160, Psat2g054280, Psat2g054920, Psat2g062960, Psat2g063040, Psat2g127840, Psat2g128760, Psat2g136560, Psat3g003840,
Psat3g016520, Psat3g019320, Psat3g019520, Psat3g046040, Psat3g105240, Psat3g105520, Psat3g118040, Psat3g123560, Psat3g138240, Psat3g139280, Psat3g160600, Psat3g196240, Psat3g198880, Psat4g005720, Psat4g013640, Psat4g022200, Psat4g052600, Psat4g085000, Psat4g109320, Psat4g118120, Psat4g156840, Psat4g160360, Psat4g223560, Psat4g224520, Psat5g023960,
Psat5g032760, Psat5g035400, Psat5g064800, Psat5g066920, Psat5g068680, Psat5g079680, Psat5g151240, Psat5g171000, Psat5g175400, Psat5g175440, Psat5g231120, Psat5g231160, Psat5g236440, Psat5g236480, Psat5g236520, Psat5g242240, Psat5g250760, Psat5g261480, Psat5g264960, Psat5g308000, Psat6g023880, Psat6g023920, Psat6g026640, Psat6g026680, Psat6g026720,
Psat6g033560, Psat6g052280, Psat6g057400, Psat6g161040, Psat6g195720, Psat7g027160, Psat7g029720, Psat7g036480, Psat7g050880, Psat7g069920, Psat7g092240, Psat7g094880, Psat7g114880, Psat7g155640, Psat7g194080, Psat7g249440, Psat7g260120

Transcription factor (13):
Psat1g022320, Psat5g093760, Psat6g027120, Psat7g006800, Psat5g128280, Psat1g092240, Psat1g080000, Psat0s1646g0080, Psat1g158000, Psat4g007520, Psat5g031840, Psat6g046000, Psat4g173920

Transcription factor (43):
Psat0s1862g0080, Psat0s2166g0120, Psat0s2795g0080, Psat1g012880, Psat1g055040, Psat1g055080, Psat1g077680, Psat1g083200, Psat1g090000, Psat2g027360, Psat2g030400, Psat2g030960, Psat2g040040, Psat2g051960, Psat2g165200, Psat2g170880, Psat3g058720, Psat3g059000, Psat3g115560, Psat3g166960, Psat3g171240, Psat3g204880, Psat4g054200, Psat4g059920, Psat4g188520,
Psat4g190680, Psat4g195200, Psat4g195560, Psat5g066760, Psat5g130520, Psat5g130840, Psat5g136120, Psat5g153720, Psat5g277280, Psat5g292720, Psat6g057280, Psat6g057320, Psat6g186800, Psat6g215520, Psat6g228720, Psat7g132760, Psat7g166760, Psat7g223160

Transcription factor (6):
Psat2g147320, Psat3g107520, Psat4g212800, Psat5g008600, Psat7g030800, Psat7g031720

Transcription factor (14):
Psat1g160720, Psat1g216560, Psat4g022280, Psat4g022320, Psat4g022360, Psat4g022400, Psat4g022480, Psat4g022520, Psat4g022560, Psat5g097480, Psat6g071040, Psat7g054520, Psat7g077360, Psat7g099320

Transcription factor (6):
Psat0s304g0040, Psat2g058720, Psat2g146160, Psat4g192520, Psat5g037560, Psat7g126680

Transcription factor (7):
Psat6g147280, Psat5g127240, Psat6g147320, Psat6g182800, Psat1g014720, Psat3g008360, Psat1g211120

MapMan bin: RNA biosynthesis > transcriptional regulation
Identifier: 15.5
Parent bin: RNA biosynthesis
Child terms with annotated genes: RNA biosynthesis > transcriptional regulation > C2C2 transcription factor superfamily (92); RNA biosynthesis > transcriptional regulation > transcription factor (E2F) (4); RNA biosynthesis > transcriptional regulation > transcription factor (EIL) (7); RNA biosynthesis > transcriptional regulation > transcription factor (GRAS) (49); RNA biosynthesis > transcriptional regulation > transcription factor (HSF) (37); RNA biosynthesis > transcriptional regulation > transcription factor (MADS/AGL) (94); RNA biosynthesis > transcriptional regulation > transcription factor (C2H2-ZF) (119); RNA biosynthesis > transcriptional regulation > transcription factor (C3H-ZF) (42); RNA biosynthesis > transcriptional regulation > transcription factor (NAC) (82); RNA biosynthesis > transcriptional regulation > transcription factor (SBP) (21); RNA biosynthesis > transcriptional regulation > transcription factor (TCP) (22); RNA biosynthesis > transcriptional regulation > MYB  transcription factor superfamily (211); RNA biosynthesis > transcriptional regulation > transcription factor (Trihelix) (25); RNA biosynthesis > transcriptional regulation > transcription factor (TUB) (13); RNA biosynthesis > transcriptional regulation > WRKY transcription factor activity (92); RNA biosynthesis > transcriptional regulation > transcription factor (ARR-B) (13); RNA biosynthesis > transcriptional regulation > transcription factor (AS2/LOB) (43); RNA biosynthesis > transcriptional regulation > transcription factor (ARID) (6); RNA biosynthesis > transcriptional regulation > transcription factor (CAMTA) (14); RNA biosynthesis > transcriptional regulation > transcription factor (ELF3) (6); RNA biosynthesis > transcriptional regulation > transcription factor (GeBP) (7); RNA biosynthesis > transcriptional regulation > transcription factor (PHD) (9); RNA biosynthesis > transcriptional regulation > Homeobox  transcription factor superfamily (118); RNA biosynthesis > transcriptional regulation > transcription factor (bHLH) (183); RNA biosynthesis > transcriptional regulation > transcription factor (S1Fa) (2); RNA biosynthesis > transcriptional regulation > transcription factor (BBR/BPC) (10); RNA biosynthesis > transcriptional regulation > transcription factor (BSD) (9); RNA biosynthesis > transcriptional regulation > transcription factor (VOZ) (2); RNA biosynthesis > transcriptional regulation > transcription factor (OFP) (17); RNA biosynthesis > transcriptional regulation > phosphatase-type transcription factor (DBP) (7); RNA biosynthesis > transcriptional regulation > transcription factor (BZR) (7); RNA biosynthesis > transcriptional regulation > transcription factor (LFY) (1); RNA biosynthesis > transcriptional regulation > transcription factor (LIM) (7); RNA biosynthesis > transcriptional regulation > bZIP  transcription factor superfamily (75); RNA biosynthesis > transcriptional regulation > transcription factor (HRT) (1); RNA biosynthesis > transcriptional regulation > transcription factor (PLATZ) (19); RNA biosynthesis > transcriptional regulation > transcription factor (ULT) (2); RNA biosynthesis > transcriptional regulation > transcription factor (TIFY) (10); RNA biosynthesis > transcriptional regulation > transcription factor (FRS/FRF) (48); RNA biosynthesis > transcriptional regulation > transcription factor (SRS) (7); RNA biosynthesis > transcriptional regulation > transcription factor (SAP) (1); RNA biosynthesis > transcriptional regulation > transcription factor (HUA2) (3); RNA biosynthesis > transcriptional regulation > transcription factor (DPB3) (2); RNA biosynthesis > transcriptional regulation > NF-Y transcription factor complex (29); RNA biosynthesis > transcriptional regulation > B3  transcription factor superfamily (84); RNA biosynthesis > transcriptional regulation > GRF-GIF transcription factor complex (18); RNA biosynthesis > transcriptional regulation > transcriptional repression (37); RNA biosynthesis > transcriptional regulation > transcriptional co-activator (BET/GTE) (12); RNA biosynthesis > transcriptional regulation > transcriptional co-activator (P15) (5); RNA biosynthesis > transcriptional regulation > transcriptional co-regulator (Pirin) (2); RNA biosynthesis > transcriptional regulation > NIN-like  transcription factor superfamily (11); RNA biosynthesis > transcriptional regulation > AP2/ERF  transcription factor superfamily (164); RNA biosynthesis > transcriptional regulation > AHL transcription factor superfamily (34); RNA biosynthesis > transcriptional regulation > transcription factor (TCX/CPP) (10)
